# RNA processing > RNA 3'-end processing > snRNA maturation > DSP snRNA processing complex > component DSP1

Organism: Olea europaea
Source: MapMan bin assignment (PLAZA 5.0)

Genes assigned to this bin (1):
- Oeu021359.1

Identifier: 16.3.2.1.1
Parent bin: RNA processing > RNA 3'-end processing > snRNA maturation > DSP snRNA processing complex
